Carbohydrate-active enzymes of one genome, by CAZy family (locus or protein name [GenBank protein]).
Glycoside Hydrolases (GH) in 49 proteins; GlycosylTransferases (GT) in 28 proteins; Polysaccharide Lyases (PL) in 1 proteins; Carbohydrate Esterases (CE) in 1 proteins; Carbohydrate-Binding Modules (CBM) in 6 proteins

GH2 (2): MT990_09255 (fragment) [UOG10222.1]; MT990_11755 [UOG10659.1]
GH3 (2): MT990_03350 [UOG11415.1]; MT990_09015 [UOG10176.1]
GH5 (2): MT990_11985 [UOG10698.1]; MT990_03335 [UOG11412.1]
GH13 (6): MT990_00795 [UOG10963.1]; MT990_07480 [UOG09897.1]; MT990_01520 [UOG11093.1]; MT990_12420 [UOG10773.1]; MT990_11465 (fragment) [UOG10608.1]; MT990_00755 (GtfA) [UOG10955.1]
GH20 (2): MT990_03920 [UOG11515.1]; MT990_11850 [UOG10677.1]
GH23 (1): MT990_02665 [UOG11294.1]
GH25 (2): MT990_06530 (fragment) [UOG09722.1]; MT990_08945 [UOG10164.1]
GH25+CBM50 (1): MT990_07155 [UOG09837.1]
GH29 (3): MT990_11765 [UOG10661.1]; MT990_01390 [UOG11068.1]; MT990_02225 [UOG11216.1]
GH31 (1): MT990_03070 [UOG11367.1]
GH32 (2): MT990_04195 [UOG11565.1]; MT990_10175 [UOG10385.1]
GH33 (1): MT990_03460 [UOG11434.1]
GH36 (1): MT990_12450 [UOG10778.1]
GH38 (2): MT990_04760 [UOG11660.1]; MT990_04765 [UOG11661.1]
GH42 (3): MT990_02285 (fragment) [UOG11225.1]; MT990_09915 [UOG10336.1]; MT990_10600 [UOG11993.1]
GH43 (2): MT990_12160 (fragment) [UOG10731.1]; MT990_03045 [UOG11362.1]
GH51 (1): MT990_09780 [UOG10312.1]
GH77 (2): MT990_11245 (MalQ) [UOG10573.1]; MT990_00805 (MalQ) [UOG10965.1]
GH95 (1): MT990_11760 [UOG10660.1]
GH112 (1): MT990_10875 (GnpA) [UOG10505.1]
GH123 (1): exo-β-N-acetylgalactosaminidase (NgaBl; MT990_12505) [UOG10788.1]
GH125 (1): MT990_04800 [UOG11668.1]
GH129 (1): MT990_06640 [UOG09741.1]
GH136 (1): MT990_04860 [UOG11680.1]
GH151 (1): MT990_01550 (fragment) [UOG11096.1]
GH184 (1): MT990_07385 [UOG09879.1]
GHnc (2): MT990_10285 [UOG10406.1]; MT990_08020 [UOG09988.1]
GT2 (8): MT990_02880 [UOG11333.1]; MT990_10520 [UOG10441.1]; MT990_03880 [UOG11507.1]; MT990_12565 [UOG10799.1]; MT990_01225 [UOG11039.1]; MT990_02870 [UOG11331.1]; MT990_12005 [UOG10702.1]; MT990_10535 [UOG10444.1]
GT2+GT111+GT8 (1): MT990_12025 [UOG10705.1]
GT4 (4): MT990_06630 (GlgA) [UOG09739.1]; MT990_09505 [UOG10263.1]; MT990_10540 [UOG10445.1]; MT990_03370 (PelF) [UOG11419.1]
GT14 (1): MT990_10525 [UOG10442.1]
GT28 (1): MT990_04645 [UOG11641.1]
GT35 (1): MT990_00360 [UOG10883.1]
GT51 (2): MT990_00960 [UOG10994.1]; MT990_10230 [UOG10396.1]
GT111 (1): MT990_10555 [UOG10448.1]
GT111+GT8 (1): MT990_12040 [UOG10708.1]
GT119 (2): MT990_04640 (FtsW) [UOG11640.1]; MT990_00410 [UOG10893.1]
GT122 (1): MT990_10545 [UOG10446.1]
GTnc (2): MT990_08585 [UOG10096.1]; MT990_10530 [UOG10443.1]
PL27 (1): MT990_01970 [UOG11172.1]
CE9 (1): MT990_04830 (NagA) [UOG11674.1]
CBM48+GH13 (3): MT990_07950 (GlgX) [UOG11976.1]; MT990_11230 (GlgX) [UOG10570.1]; MT990_08545 (GlgB) [UOG10088.1]
CBM50 (2): MT990_06535 [UOG11965.1]; MT990_04580 [UOG11628.1]

The entry described above is Bifidobacterium longum subsp. infantis JRPT.